Organism: Populus trichocarpa
Source: PlantGSEA

Genes (5):
Potri.004G106800, Potri.008G198800, Potri.010G028500, Potri.010G133900, Potri.017G108800

Gene list: KEGG_S-ADENOSYLMETHIONINE_DECARBOXYLASE
S-adenosylmethionine decarboxylase
